GDP-alpha-D-mannose biosynthesis in Tripterygium wilfordii

Class: Nucleotide-sugar biosynthesis. Proteins placed by automatic annotation (unreviewed entries).

Sub-pathway: alpha-D-mannose 1-phosphate from D-fructose 6-phosphate
Step 1 of 2: mannose-6-phosphate isomerase (EC 5.3.1.8). Genes: HS088_TW05G00745 (A0A7J7DNZ7), HS088_TW03G00486 (A0A7J7DVG4)
  D-mannose 6-phosphate = D-fructose 6-phosphate [RHEA:12356]
Step 2 of 2: phosphomannomutase (EC 5.4.2.8). Genes: HS088_TW18G00402 (A0A7J7CC41), HS088_TW17G00564 (A0A7J7CFW0), HS088_TW17G00557 (A0A7J7CFZ8)
  alpha-D-mannose 1-phosphate = D-mannose 6-phosphate [RHEA:11140]

Not placed at a step:
Other members. Genes: HS088_TW21G01783 (A0A7J7C781), HS088_TW03G01251 (A0A7J7DX97)
